Cell wall organisation > cellulose > cellulose synthase complex (CSC) > CSC components
Erigeron canadensis, MapMan bin assignment (PLAZA 5.0)

Identifier: 21.1.1.1
Parent bin: Cell wall organisation > cellulose > cellulose synthase complex (CSC)
Child terms with annotated genes: Cell wall organisation > cellulose > cellulose synthase complex (CSC) > CSC components > cellulose synthase (CesA) (8); Cell wall organisation > cellulose > cellulose synthase complex (CSC) > CSC components > class-A endo-1,4-beta-glucanase (KOR) (3)

Cell wall organisation > cellulose > cellulose synthase complex (CSC) > CSC components > cellulose synthase (CesA) (8):
- ECA234G3932
- ECA236G1698
- ECA236G3832
- ECA246G0519
- ECA246G5181
- ECA247G0277
- ECA247G2211
- ECA248G3008

Cell wall organisation > cellulose > cellulose synthase complex (CSC) > CSC components > class-A endo-1,4-beta-glucanase (KOR) (3):
- ECA234G2036
- ECA236G1227
- ECA246G4404
